One subsystem of EMBL GEMs Nocardiopsis potens DSM 45234, a genome-scale metabolic model of Nocardiopsis potens DSM 45234: 3 reactions and 7 genes.
The model file names no subsystems; reactions are grouped by the subsystem or pathway that their identifiers have in BiGG, VMH, KEGG or MetaCyc, so a group may be only a fragment of its pathway.

reaction | equation | compartment | EC | gene rule | PMID
Acyl-CoA dehydrogenase (butanoyl-CoA) | Crotonoyl-CoA + H+ + NADH => Butanoyl-CoA + NAD+ | cytosol | 1.3.99.2 | WP_017591404.1 or WP_017594763.1 or WP_017595840.1 or WP_026119919.1 | -
Acyl-CoA dehydrogenase (hexanoyl-CoA) | H+ + Trans-Hex-2-enoyl-CoA + NADH => Hexanoyl-CoA (n-C6:0CoA) + NAD+ | cytosol | 1.3.1.44 | WP_017591404.1 or WP_017595840.1 | -
Fatty acid  CoA ligase  tetradecanoate | ATP + CoA + Tetradecanoate (n-C14:0) => AMP + Diphosphate + Tetradecanoyl-CoA (n-C14:0CoA) | cytosol | - | WP_017593505.1 or WP_017594354.1 or WP_017594787.1 | -

Subsystem: Fatty Acid Degradation